Organism: Chinchilla lanigera
Source: Rat Genome Database Pathway Ontology annotations
Evidence codes: ISO sequence orthology

Genes annotated directly (28):
- Cxxc1 (CXXC finger protein 1): ISO PMID:23697932
- Dnmt1 (DNA methyltransferase 1): ISO PMID:22770212
- Dnmt3a (DNA methyltransferase 3 alpha): ISO PMID:22770212
- Dnmt3b (DNA methyltransferase 3 beta): ISO PMID:22770212
- Ebf1 (EBF transcription factor 1): ISO PMID:24825349
- Kdm2a (lysine demethylase 2A): ISO PMID:23697932
- Kdm2b (lysine demethylase 2B): ISO PMID:23697932
- Kmt2a (lysine methyltransferase 2A): ISO PMID:23697932
- Kmt2c (lysine methyltransferase 2C): ISO PMID:23697932
- Mbd1 (methyl-CpG binding domain protein 1): ISO PMID:23324617
- Mbd2 (methyl-CpG binding domain protein 2): ISO PMID:23324617
- Mbd4 (methyl-CpG binding domain 4, DNA glycosylase): ISO PMID:23324617
- Mecp2 (methyl-CpG binding protein 2): ISO PMID:23324617
- Nanog (Nanog homeobox): ISO PMID:24825349
- Ogt (O-linked N-acetylglucosamine (GlcNAc) transferase): ISO PMID:24825349
- Pparg (peroxisome proliferator activated receptor gamma): ISO PMID:24825349
- Prdm14 (PR/SET domain 14): ISO PMID:24825349
- Sin3a (SIN3 transcription regulator family member A): ISO PMID:24825349
- Spi1 (Spi-1 proto-oncogene): ISO PMID:24825349
- Tet1 (tet methylcytosine dioxygenase 1): ISO PMID:22770212
- Tet2 (tet methylcytosine dioxygenase 2): ISO PMID:22770212
- Tet3 (tet methylcytosine dioxygenase 3): ISO PMID:22770212
- Uhrf1 (ubiquitin like with PHD and ring finger domains 1): ISO PMID:23324617
- Uhrf2 (ubiquitin like with PHD and ring finger domains 2): ISO PMID:23324617
- Zbtb33 (zinc finger and BTB domain containing 33): ISO PMID:23324617
- Zbtb38 (zinc finger and BTB domain containing 38): ISO PMID:23324617
- Zbtb4 (zinc finger and BTB domain containing 4): ISO PMID:23324617
- Zfp57 (ZFP57 zinc finger protein): ISO PMID:23324617

Pathway: DNA modification pathway
DNA modification is a component of the chromatin modification pathway. At least four DNA modification types are known. The modifications are recognized by specific readers and removed by eraser enzymes.
Identifier: PW:0001340
Parent terms: is a chromatin modification pathway; part of S-adenosylmethionine homeostasis pathway
Child terms with annotated genes: altered DNA modification pathway (1)
